A KEGG organism pathway
Organism: Candidatus Korarchaeum cryptofilum (Prokaryotes > Archaea > Thermoproteota > Korarchaeum)
The steps and any description are KEGG's general ones. This genome's genes are matched to them by orthology.

[Reaction sequence 1 (genes listed for only part of it)]
1) Methylamine => 2-(Methylthio)ethanesulfonate. Reaction R09998. No gene is listed for this step.
2) New starting compound: Dimethylamine => 2-(Methylthio)ethanesulfonate. Dimethylamine + Coenzyme M <=> 2-(Methylthio)ethanesulfonate + Methylamine (R09999, EC 2.1.1.247, 2.1.1.249). Catalysed by dimethylamine corrinoid protein: Kcr_1034.
3) New starting compound: Trimethylamine => 2-(Methylthio)ethanesulfonate. Reaction R09124. No gene is listed for this step.
4) 2-(Methylthio)ethanesulfonate + Coenzyme B => Methane + Coenzyme M 7-mercaptoheptanoylthreonine-phosphate heterodisulfide. Reaction R04541. No gene is listed for this step.
5) Coenzyme M 7-mercaptoheptanoylthreonine-phosphate heterodisulfide => Coenzyme B. Coenzyme B + Coenzyme M + 2 Oxidized ferredoxin <=> Coenzyme M 7-mercaptoheptanoylthreonine-phosphate heterodisulfide + 2 Reduced ferredoxin + 2 H+ (R11931, EC 1.8.7.3). Catalysed by heterodisulfide reductase subunit A2: Kcr_0764, Kcr_1116, Kcr_1115; heterodisulfide reductase subunit B2: Kcr_0767; heterodisulfide reductase subunit C2: Kcr_0766. Alternatively: Coenzyme B + Coenzyme M + 2 Coenzyme F420 + 2 Reduced ferredoxin + 2 H+ <=> Coenzyme M 7-mercaptoheptanoylthreonine-phosphate heterodisulfide + 2 Reduced coenzyme F420 + 2 Oxidized ferredoxin (R11928, EC 1.8.98.4). Catalysed by heterodisulfide reductase subunit A2: Kcr_0764, Kcr_1116, Kcr_1115; heterodisulfide reductase subunit B2: Kcr_0767; heterodisulfide reductase subunit C2: Kcr_0766. Alternatively: Coenzyme B + Coenzyme M + 2 Reduced ferredoxin + 2 H+ <=> Coenzyme M 7-mercaptoheptanoylthreonine-phosphate heterodisulfide + 2 Oxidized ferredoxin + 2 Hydrogen (R11943, EC 1.8.98.5). Catalysed by heterodisulfide reductase subunit A2: Kcr_0764, Kcr_1116, Kcr_1115; heterodisulfide reductase subunit B2: Kcr_0767; heterodisulfide reductase subunit C2: Kcr_0766; F420-non-reducing hydrogenase large subunit: Kcr_1119; F420-non-reducing hydrogenase iron-sulfur subunit: Kcr_1117; F420-non-reducing hydrogenase small subunit: Kcr_1118. Alternatively: Coenzyme B + Coenzyme M + 2 Reduced ferredoxin + 2 CO2 + 2 H+ <=> Coenzyme M 7-mercaptoheptanoylthreonine-phosphate heterodisulfide + 2 Oxidized ferredoxin + 2 Formate (R11944, EC 1.8.98.6). Catalysed by heterodisulfide reductase subunit A2: Kcr_0764, Kcr_1116, Kcr_1115; heterodisulfide reductase subunit B2: Kcr_0767; heterodisulfide reductase subunit C2: Kcr_0766; F420-non-reducing hydrogenase iron-sulfur subunit: Kcr_1117.

[Reaction sequence 2 (genes listed for only part of it)]
1) 3-Phospho-D-glycerate => 3-Phosphonooxypyruvate. 3-Phospho-D-glycerate + NAD+ <=> 3-Phosphonooxypyruvate + NADH + H+ (R01513, EC 1.1.1.95). Catalysed by D-3-phosphoglycerate dehydrogenase / 2-oxoglutarate reductase: Kcr_0175.
2) 3-Phosphonooxypyruvate => O-Phospho-L-serine. Reaction R04173. No gene is listed for this step.
3) O-Phospho-L-serine => L-Serine. O-Phospho-L-serine + H2O <=> L-Serine + Orthophosphate (R00582, EC 3.1.3.3). Catalysed by phosphoserine phosphatase: Kcr_1154.

[Further reactions]
Glycine => L-Serine. 5,10-Methylenetetrahydrofolate + Glycine + H2O <=> Tetrahydrofolate + L-Serine (R00945, EC 2.1.2.1). Catalysed by glycine hydroxymethyltransferase: Kcr_0992.
D-Glycerate => 2-Phospho-D-glycerate. D-Glycerate + ATP <=> 2-Phospho-D-glycerate + ADP (R08572, EC 2.7.1.165). Catalysed by glycerate 2-kinase: Kcr_1277.
2-Phospho-D-glycerate <=> Phosphoenolpyruvate. 2-Phospho-D-glycerate <=> Phosphoenolpyruvate + H2O (R00658, EC 4.2.1.11). Catalysed by enolase 1/2/3: Kcr_1606.
5-Methyl-5,6,7,8-tetrahydromethanopterin + Coenzyme M <=> 2-(Methylthio)ethanesulfonate. 5-Methyl-5,6,7,8-tetrahydromethanopterin + Coenzyme M + 2 Sodium cation(side 1) <=> 5,6,7,8-Tetrahydromethanopterin + 2-(Methylthio)ethanesulfonate + 2 Sodium cation(side 2) (R04347, EC 7.2.1.4). Catalysed by tetrahydromethanopterin S-methyltransferase subunit H: Kcr_0196.
Glycerone phosphate <=> D-Fructose 1,6-bisphosphate. D-Fructose 1,6-bisphosphate <=> Glycerone phosphate + D-Glyceraldehyde 3-phosphate (R01068, EC 4.1.2.13). Catalysed by fructose 1,6-bisphosphate aldolase/phosphatase: Kcr_1467; fructose-bisphosphate aldolase / 2-amino-3,7-dideoxy-D-threo-hept-6-ulosonate synthase: Kcr_0249.
D-Fructose 1,6-bisphosphate => D-Fructose 6-phosphate. D-Fructose 1,6-bisphosphate + H2O <=> D-Fructose 6-phosphate + Orthophosphate (R00762, EC 3.1.3.11). Catalysed by fructose 1,6-bisphosphate aldolase/phosphatase: Kcr_1467.
D-Ribulose 5-phosphate + Formaldehyde <=> D-arabino-Hex-3-ulose 6-phosphate (R05338, EC 4.1.2.43). Catalysed by 3-hexulose-6-phosphate synthase: Kcr_1307.
D-arabino-Hex-3-ulose 6-phosphate <=> D-Fructose 6-phosphate (R05339, EC 5.3.1.27). Catalysed by 6-phospho-3-hexuloisomerase: Kcr_1608.
CO2 <=> CO. CO + H2O + 2 Oxidized ferredoxin <=> CO2 + 2 Reduced ferredoxin + 2 H+ (R07157, EC 1.2.7.4). Catalysed by anaerobic carbon-monoxide dehydrogenase iron sulfur subunit: Kcr_0761, Kcr_0276; anaerobic carbon-monoxide dehydrogenase catalytic subunit: Kcr_0762.
L-Serine => 5,10-Methylenetetrahydromethanopterin. L-Serine + 5,6,7,8-Tetrahydromethanopterin <=> 5,10-Methylenetetrahydromethanopterin + Glycine + H2O (R09099, EC 2.1.2.1). Catalysed by glycine hydroxymethyltransferase: Kcr_0992.
2-Phospho-D-glycerate <=> 3-Phospho-D-glycerate (R01518, EC 5.4.2.12). Catalysed by 2,3-bisphosphoglycerate-independent phosphoglycerate mutase: Kcr_1216.
Links Coenzyme M + 5-Methyl-H4SPT and 2-(Methylthio)ethanesulfonate + Tetrahydrosarcinapterin. 5-Methyl-H4SPT + Coenzyme M + 2 Sodium cation(side 1) <=> Tetrahydrosarcinapterin + 2-(Methylthio)ethanesulfonate + 2 Sodium cation(side 2) (R12291, EC 7.2.1.4). Catalysed by tetrahydromethanopterin S-methyltransferase subunit H: Kcr_0196.
Acetyl-CoA => Pyruvate. 2 Reduced ferredoxin + Acetyl-CoA + CO2 + 2 H+ <=> 2 Oxidized ferredoxin + Pyruvate + CoA (R01196, EC 1.2.7.1). Catalysed by pyruvate ferredoxin oxidoreductase alpha subunit: Kcr_1228, Kcr_1292; pyruvate ferredoxin oxidoreductase beta subunit: Kcr_1293, Kcr_1229; pyruvate ferredoxin oxidoreductase delta subunit: Kcr_1227, Kcr_1291; pyruvate ferredoxin oxidoreductase gamma subunit: Kcr_1226, Kcr_1525.
Pyruvate => Phosphoenolpyruvate. ATP + Pyruvate + H2O <=> AMP + Phosphoenolpyruvate + Orthophosphate (R00199, EC 2.7.9.2). Catalysed by pyruvate, water dikinase: Kcr_0060.

[Compounds on the reference map, across all species]
CO2; Pyruvate; Acetyl-CoA; Acetate; Oxaloacetate; Glycine; Glyoxylate; Formate; L-Serine; Formaldehyde; Phosphoenolpyruvate; L-Tyrosine; D-Fructose 6-phosphate; Tetrahydrofolate; Glycerone phosphate; D-Glyceraldehyde 3-phosphate; Methanol; 5,10-Methylenetetrahydrofolate; (S)-Malate; Hydroxypyruvate; Glycerone; 3-Phospho-D-glycerate; D-Ribulose 5-phosphate; Methylamine; Acetyl phosphate; D-Xylulose 5-phosphate; CO; D-Glycerate; 2-Oxoadipate; D-Fructose 1,6-bisphosphate; Tyramine; Dimethylamine; Trimethylamine; Sulfoacetaldehyde; 2-Phospho-D-glycerate; Methanofuran; Coenzyme F420; Formylmethanofuran; O-Phospho-L-serine; S-Formylglutathione; N-Methyl-L-glutamate; Reduced coenzyme F420; Trimethylamine N-oxide; 5,6,7,8-Tetrahydromethanopterin; 5-Formyl-5,6,7,8-tetrahydromethanopterin; Methane; 3-Phosphonooxypyruvate; Coenzyme M; 2-(Methylthio)ethanesulfonate; 5,10-Methenyltetrahydromethanopterin; L-Malyl-CoA; 5,10-Methylenetetrahydromethanopterin; 5-Methyl-5,6,7,8-tetrahydromethanopterin; Coenzyme B; 5-Amino-6-(1-D-ribitylamino)uracil; Coenzyme M 7-mercaptoheptanoylthreonine-phosphate heterodisulfide; 3-Sulfopyruvate; D-arabino-Hex-3-ulose 6-phosphate; (2R)-O-Phospho-3-sulfolactate; (2R)-3-Sulfolactate; S-(Hydroxymethyl)glutathione; (R)-(Homo)2-citrate; 2-Oxopimelate; 2-Oxosuberate; 7-Oxoheptanoic acid; 7-Mercaptoheptanoic acid; 7-Mercaptoheptanoylthreonine; (-)-threo-Iso(homo)2-citrate; (R)-(Homo)3-citrate; (-)-threo-Iso(homo)3-citrate; 5-Methyl-H4SPT; Tetrahydrosarcinapterin; Coenzyme F420-3; Coenzyme F420-1; Coenzyme F420-0; 7,8-Didemethyl-8-hydroxy-5-deazariboflavin; (2S)-Lactyl-2-diphospho-5'-guanosine; (2S)-2-Phospholactate; cis-(Homo)2-aconitate; cis-(Homo)3-aconitate; gamma-Glutamyltyramine; (5-Formylfuran-3-yl)methyl phosphate; [5-(Aminomethyl)furan-3-yl]methyl phosphate; [5-(Aminomethyl)furan-3-yl]methyl diphosphate; (4-{4-[2-(gamma-L-Glutamylamino)ethyl]phenoxymethyl}furan-2-yl)methanamine; 5-Amino-5-(4-hydroxybenzyl)-6-(D-ribitylimino)-5,6-dihydrouracil; Dehydro coenzyme F420-0; Enolpyruvoyl-2-diphospho-5'-guanosine

Name of this pathway: Methane metabolism - Candidatus Korarchaeum cryptofilum
KEGG pathway kcr00680
Class: Metabolism > Energy metabolism

Methane is metabolized principally by methanotrophs and methanogens in the global carbon cycle. Methanotrophs consume methane as the only source of carbon, while methanogens produce methane as a metabolic byproduct. Methylotrophs, which are microorganisms that can obtain energy for growth by oxidizing one-carbon compounds, such as methanol and methane, are situated between methanotrophs and methanogens. Methanogens can obtain energy for growth by converting a limited number of substrates to methane under anaerobic conditions. Three types of methanogenic pathways are known: CO2 to methane, methanol to methane, and acetate to methane. Methanogens use 2-mercaptoethanesulfonate (CoM; coenzyme M) as the terminal methyl carrier in methanogenesis and have four enzymes for CoM biosynthesis. Coenzyme B-Coenzyme M heterodisulfide reductase (Hdr), requiring for the final reaction steps of methanogenic pathway, is divided into two types: cytoplasmic HdrABC in most methanogens and membrane-bound HdrED in Methanosarcina species. In methanotrophs and methyltrophs methane is oxidized to form formaldehyde, which is at the diverging point for further oxidation to CO2 for energy source and assimilation for biosynthesis. There are three pathways that convert formaldehyde to C2 or C3 compounds: serine pathway, ribulose monophosphate pathway, and xylulose monophosphate pathway. The first two pathways are found in prokaryotes and the third is found in yeast. As a special case of methylotrophs, various amines can be used as carbon sources in trimethylamine metabolism.

[Related pathways]
Glycolysis / Gluconeogenesis; Pentose phosphate pathway; Glycine, serine and threonine metabolism; Lysine biosynthesis; Glyoxylate and dicarboxylate metabolism; Other carbon fixation pathways; Riboflavin metabolism; Folate biosynthesis; Nitrogen metabolism; Sulfur metabolism
